Cysteine biosynthesis in Mycolicibacterium smegmatis MC2 155

Genome GCF_000015005.1 (Actinomycetota); 6 of 8 orthologous groups present.

- CysN, Sulfate adenylyltransferase large subunit (COG2895; EC 2.7.7.4): MSMEG_RS24000 (WP_011730228.1, 617 aa)
  sulfate + ATP + H(+) = adenosine 5'-phosphosulfate + diphosphate
- CysC, Adenylylsulfate kinase (COG0529; EC 2.7.1.25): MSMEG_RS24000 (WP_011730228.1, 617 aa)
  adenosine 5'-phosphosulfate + ATP = 3'-phosphoadenylyl sulfate + ADP + H(+)
- CysH, Phosphoadenylyl sulfate (PAPS) reductase (COG0175; EC 1.8.4.8): MSMEG_RS06085 (WP_011727532.1, 282 aa), MSMEG_RS21860 (WP_011729897.1, 236 aa), MSMEG_RS24005 (WP_011730229.1, 311 aa)
  [thioredoxin]-disulfide + sulfite + adenosine 3',5'-bisphosphate + 2 H(+) = [thioredoxin]-dithiol + 3'-phosphoadenylyl sulfate
- CysI, Sulfite reductase beta subunit (hemoprotein) (COG0155; EC 1.8.1.2): MSMEG_RS18765 (WP_011729385.1, 372 aa), MSMEG_RS21855 (WP_011729896.1, 569 aa)
  hydrogen sulfide + 3 NADP(+) + 3 H2O = sulfite + 3 NADPH + 4 H(+)
- CysE, Serine acetyltransferase (COG1045; EC 2.3.1.30): MSMEG_RS28660 (WP_036462509.1, 203 aa)
  L-serine + acetyl-CoA = O-acetyl-L-serine + CoA
- CysK, Cysteine synthase (COG0031; EC 2.5.1.47): MSMEG_RS23640 (WP_003896302.1, 323 aa), MSMEG_RS25405 (WP_011730431.1, 463 aa), MSMEG_RS29925 (WP_011731115.1, 365 aa)
  O-acetyl-L-serine + hydrogen sulfide = L-cysteine + acetate
Not found in this genome: MET3 (COG2046), CysJ (COG0369)
